Organism: Duffyella gerundensis AR, genome GCF_020342335.1 (Gammaproteobacteria); 3 of 4 orthologous groups of one pathway present.

- ProB, Glutamate 5-kinase (COG0263; EC 2.7.2.11): J9874_RS12615 (WP_067428245.1, 367 aa)
  L-glutamate + ATP = L-glutamyl 5-phosphate + ADP
- ProA, Gamma-glutamyl phosphate reductase (COG0014; EC 1.2.1.41): J9874_RS12610 (WP_187487821.1, 417 aa)
  L-glutamate 5-semialdehyde + phosphate + NADP(+) = L-glutamyl 5-phosphate + NADPH + H(+)
- ProC, Pyrroline-5-carboxylate reductase (COG0345; EC 1.5.1.2): J9874_RS12465 (WP_187487833.1, 270 aa)
  (1) L-proline + NAD(+) = (S)-1-pyrroline-5-carboxylate + NADH + 2 H(+). (2) L-proline + NADP(+) = (S)-1-pyrroline-5-carboxylate + NADPH + 2 H(+)
Not found in this genome: OCDMu (COG2423)

Pathway or system: Proline biosynthesis.
